# Purine metabolism - Uruburuella testudinis
KEGG pathway ute00230
Organism: Uruburuella testudinis (Prokaryotes > Bacteria > Betaproteobacteria > Uruburuella)
Derived from the reference map by orthology, which does not show that the pathway is active here.
Only part of this genome's gene assignments is listed here.
Class: Metabolism > Nucleotide metabolism

De novo purine biosynthesis, PRPP + glutamine => IMP (module M00048, complete in this genome)
(1) 5-Phospho-alpha-D-ribose 1-diphosphate + L-Glutamine => 5-Phosphoribosylamine. 5-Phosphoribosylamine + Diphosphate + L-Glutamate <=> L-Glutamine + 5-Phospho-alpha-D-ribose 1-diphosphate + H2O (R01072, EC 2.4.2.14). Catalysed by amidophosphoribosyltransferase: purF (LVJ83_06775).
(2) 5-Phosphoribosylamine => 5'-Phosphoribosylglycinamide. ATP + 5-Phosphoribosylamine + Glycine <=> ADP + Orthophosphate + 5'-Phosphoribosylglycinamide (R04144, EC 6.3.4.13). Catalysed by phosphoribosylamine---glycine ligase: purD (LVJ83_00350).
(3) 5'-Phosphoribosylglycinamide => 5'-Phosphoribosyl-N-formylglycinamide. 10-Formyltetrahydrofolate + 5'-Phosphoribosylglycinamide <=> Tetrahydrofolate + 5'-Phosphoribosyl-N-formylglycinamide (R04325, EC 2.1.2.2). Catalysed by phosphoribosylglycinamide formyltransferase 1: purN (LVJ83_07025).
(4) 5'-Phosphoribosyl-N-formylglycinamide => 2-(Formamido)-N1-(5'-phosphoribosyl)acetamidine. ATP + 5'-Phosphoribosyl-N-formylglycinamide + L-Glutamine + H2O <=> ADP + Orthophosphate + 2-(Formamido)-N1-(5'-phosphoribosyl)acetamidine + L-Glutamate (R04463, EC 6.3.5.3). Catalysed by phosphoribosylformylglycinamidine synthase: purL (LVJ83_07510).
(5) 2-(Formamido)-N1-(5'-phosphoribosyl)acetamidine => Aminoimidazole ribotide. ATP + 2-(Formamido)-N1-(5'-phosphoribosyl)acetamidine <=> ADP + Orthophosphate + Aminoimidazole ribotide (R04208, EC 6.3.3.1). Catalysed by phosphoribosylformylglycinamidine cyclo-ligase: purM (LVJ83_05590).
(6) Aminoimidazole ribotide => 5-Carboxyamino-1-(5-phospho-D-ribosyl)imidazole. ATP + Aminoimidazole ribotide + HCO3- <=> ADP + Orthophosphate + 5-Carboxyamino-1-(5-phospho-D-ribosyl)imidazole (R07404, EC 6.3.4.18). Catalysed by 5-(carboxyamino)imidazole ribonucleotide synthase: LVJ83_09495.
(7) 5-Carboxyamino-1-(5-phospho-D-ribosyl)imidazole <=> 1-(5-Phospho-D-ribosyl)-5-amino-4-imidazolecarboxylate (R07405, EC 5.4.99.18). Catalysed by 5-(carboxyamino)imidazole ribonucleotide mutase: purE (LVJ83_08730).
(8) 1-(5-Phospho-D-ribosyl)-5-amino-4-imidazolecarboxylate <=> 1-(5'-Phosphoribosyl)-5-amino-4-(N-succinocarboxamide)-imidazole. ATP + 1-(5-Phospho-D-ribosyl)-5-amino-4-imidazolecarboxylate + L-Aspartate <=> ADP + Orthophosphate + 1-(5'-Phosphoribosyl)-5-amino-4-(N-succinocarboxamide)-imidazole (R04591, EC 6.3.2.6). Catalysed by phosphoribosylaminoimidazole-succinocarboxamide synthase: LVJ83_09830.
(9) 1-(5'-Phosphoribosyl)-5-amino-4-(N-succinocarboxamide)-imidazole <=> 1-(5'-Phosphoribosyl)-5-amino-4-imidazolecarboxamide. 1-(5'-Phosphoribosyl)-5-amino-4-(N-succinocarboxamide)-imidazole <=> Fumarate + 1-(5'-Phosphoribosyl)-5-amino-4-imidazolecarboxamide (R04559, EC 4.3.2.2). Catalysed by adenylosuccinate lyase: purB (LVJ83_01055).
(10) 1-(5'-Phosphoribosyl)-5-amino-4-imidazolecarboxamide => 1-(5'-Phosphoribosyl)-5-formamido-4-imidazolecarboxamide. 10-Formyltetrahydrofolate + 1-(5'-Phosphoribosyl)-5-amino-4-imidazolecarboxamide <=> Tetrahydrofolate + 1-(5'-Phosphoribosyl)-5-formamido-4-imidazolecarboxamide (R04560, EC 2.1.2.3). Catalysed by phosphoribosylaminoimidazolecarboxamide formyltransferase / IMP cyclohydrolase: purH (LVJ83_01635).
(11) 1-(5'-Phosphoribosyl)-5-formamido-4-imidazolecarboxamide <=> IMP. IMP + H2O <=> 1-(5'-Phosphoribosyl)-5-formamido-4-imidazolecarboxamide (R01127, EC 3.5.4.10). Catalysed by phosphoribosylaminoimidazolecarboxamide formyltransferase / IMP cyclohydrolase: purH.

Adenine ribonucleotide degradation, AMP => Urate (module M00958, complete in this genome)
(1) AMP => IMP. Reaction R00181.
(2) IMP => Inosine. IMP + H2O <=> Inosine + Orthophosphate (R01126, EC 3.1.3.5). Catalysed by 5'/3'-nucleotidase: surE (LVJ83_06010).
(3) From the substrate of step 1: AMP => Adenosine. AMP + H2O <=> Adenosine + Orthophosphate (R00183, EC 3.1.3.5). Catalysed by 5'/3'-nucleotidase: surE.
(4) Adenosine => Inosine. Adenosine + H2O <=> Inosine + Ammonia (R01560, EC 3.5.4.4). Catalysed by purine-nucleoside/S-methyl-5'-thioadenosine phosphorylase / adenosine deaminase: pgeF (LVJ83_10460).
(5) Inosine <=> Hypoxanthine. Inosine + Orthophosphate <=> Hypoxanthine + alpha-D-Ribose 1-phosphate (R01863, EC 2.4.2.1). Catalysed by purine-nucleoside/S-methyl-5'-thioadenosine phosphorylase / adenosine deaminase: pgeF; purine/pyrimidine-nucleoside phosphorylase: LVJ83_07470.
(6) Hypoxanthine => Xanthine. Hypoxanthine + NAD+ + H2O <=> Xanthine + NADH + H+ (R01768, EC 1.17.1.4). Catalysed by xanthine dehydrogenase small subunit: xdhA (LVJ83_09625); xanthine dehydrogenase large subunit: xdhB (LVJ83_09630).
(7) Xanthine => Urate. Xanthine + NAD+ + H2O <=> Urate + NADH + H+ (R02103, EC 1.17.1.4). Catalysed by xanthine dehydrogenase small subunit: xdhA; xanthine dehydrogenase large subunit: xdhB.

Guanine ribonucleotide biosynthesis, IMP => GDP,GTP (module M00050, complete in this genome)
(1) IMP => Xanthosine 5'-phosphate. IMP + NAD+ + H2O <=> Xanthosine 5'-phosphate + NADH + H+ (R01130, EC 1.1.1.205). Catalysed by IMP dehydrogenase: guaB (LVJ83_09615).
(2) Xanthosine 5'-phosphate => GMP. ATP + Xanthosine 5'-phosphate + Ammonia <=> AMP + Diphosphate + GMP (R01230, EC 6.3.5.2). Catalysed by GMP synthase (glutamine-hydrolysing): LVJ83_00960, guaA (LVJ83_09310). Alternatively: ATP + Xanthosine 5'-phosphate + L-Glutamine + H2O <=> AMP + Diphosphate + GMP + L-Glutamate (R01231, EC 6.3.5.2). Catalysed by GMP synthase (glutamine-hydrolysing): LVJ83_00960, guaA.
(3) GMP <=> GDP. ATP + GMP <=> ADP + GDP (R00332, EC 2.7.4.8). Catalysed by guanylate kinase: gmk (LVJ83_04385).
(4) GDP <=> GTP. ATP + GDP <=> ADP + GTP (R00330, EC 2.7.4.6). Catalysed by nucleoside-diphosphate kinase: ndk (LVJ83_07620).

Adenine ribonucleotide biosynthesis, IMP => ADP,ATP (module M00049, complete in this genome)
(1) IMP => N6-(1,2-Dicarboxyethyl)-AMP. GTP + IMP + L-Aspartate <=> GDP + Orthophosphate + N6-(1,2-Dicarboxyethyl)-AMP (R01135, EC 6.3.4.4). Catalysed by adenylosuccinate synthase: LVJ83_08875.
(2) N6-(1,2-Dicarboxyethyl)-AMP => AMP. N6-(1,2-Dicarboxyethyl)-AMP <=> Fumarate + AMP (R01083, EC 4.3.2.2). Catalysed by adenylosuccinate lyase: purB.
(3) AMP <=> ADP. ATP + AMP <=> 2 ADP (R00127, EC 2.7.4.3). Catalysed by adenylate kinase: adk (LVJ83_03910).
(4) ADP <=> ATP. ATP + NDP <=> ADP + Nucleoside triphosphate (R00331, EC 2.7.4.6). Catalysed by nucleoside-diphosphate kinase: ndk.

Deoxyribonucleotide biosynthesis, ADP/GDP/CDP/UDP => dATP/dGTP/dCTP/dUTP (module M00053, complete in this genome)
(1) ADP => dADP. dADP + Thioredoxin disulfide + H2O <=> Thioredoxin + ADP (R02017, EC 1.17.4.1). Catalysed by ribonucleoside-diphosphate reductase alpha chain: nrdA (LVJ83_07575); ribonucleoside-diphosphate reductase beta chain: nrdB (LVJ83_07570).
(2) dADP <=> dATP. ATP + dADP <=> ADP + dATP (R01137, EC 2.7.4.6). Catalysed by nucleoside-diphosphate kinase: ndk.
(3) New starting compound: GDP => dGDP. dGDP + Thioredoxin disulfide + H2O <=> GDP + Thioredoxin (R02019, EC 1.17.4.1). Catalysed by ribonucleoside-diphosphate reductase alpha chain: nrdA; ribonucleoside-diphosphate reductase beta chain: nrdB.
(4) dGDP <=> dGTP. ATP + dGDP <=> ADP + dGTP (R01857, EC 2.7.4.6). Catalysed by nucleoside-diphosphate kinase: ndk.
(5) New starting compound: CDP => dCDP. dCDP + Thioredoxin disulfide + H2O <=> Thioredoxin + CDP (R02024, EC 1.17.4.1). Catalysed by ribonucleoside-diphosphate reductase alpha chain: nrdA; ribonucleoside-diphosphate reductase beta chain: nrdB.
(6) dCDP => dCTP. ATP + dCDP <=> ADP + dCTP (R02326, EC 2.7.4.6). Catalysed by nucleoside-diphosphate kinase: ndk.
(7) New starting compound: UDP => dUDP. dUDP + Thioredoxin disulfide + H2O <=> Thioredoxin + UDP (R02018, EC 1.17.4.1). Catalysed by ribonucleoside-diphosphate reductase alpha chain: nrdA; ribonucleoside-diphosphate reductase beta chain: nrdB.
(8) dUDP => dUTP. ATP + dUDP <=> ADP + dUTP (R02331, EC 2.7.4.6). Catalysed by nucleoside-diphosphate kinase: ndk.

Guanine ribonucleotide degradation, GMP => Urate (module M00959, complete in this genome)
(1) GMP => Guanosine. GMP + H2O <=> Guanosine + Orthophosphate (R01227, EC 3.1.3.5). Catalysed by 5'/3'-nucleotidase: surE.
(2) Guanosine <=> Guanine. Guanosine + Orthophosphate <=> Guanine + alpha-D-Ribose 1-phosphate (R02147, EC 2.4.2.1). Catalysed by purine-nucleoside/S-methyl-5'-thioadenosine phosphorylase / adenosine deaminase: pgeF; purine/pyrimidine-nucleoside phosphorylase: LVJ83_07470.
(3) Guanine => Xanthine. Guanine + H2O <=> Xanthine + Ammonia (R01676, EC 3.5.4.3). Catalysed by guanine deaminase: guaD (LVJ83_09640).
(4) Xanthine => Urate. Reaction R02103 (xdhA, xdhB), as in step 7 of module M00958.

Purine degradation, xanthine => urea (module M00546, partly present)
(1) Xanthine => Urate. Reaction R02103 (xdhA, xdhB), as in step 7 of module M00958.
(2) Urate => 5-Hydroxyisourate. Reaction R02106 or R09514.
(3) 5-Hydroxyisourate => 5-Hydroxy-2-oxo-4-ureido-2,5-dihydro-1H-imidazole-5-carboxylate. 5-Hydroxyisourate + H2O <=> 5-Hydroxy-2-oxo-4-ureido-2,5-dihydro-1H-imidazole-5-carboxylate (R06601, EC 3.5.2.17). Catalysed by 5-hydroxyisourate hydrolase: uraH (LVJ83_09995).
(4) 5-Hydroxy-2-oxo-4-ureido-2,5-dihydro-1H-imidazole-5-carboxylate => (S)-Allantoin. 5-Hydroxy-2-oxo-4-ureido-2,5-dihydro-1H-imidazole-5-carboxylate <=> (S)-Allantoin + CO2 (R06604, EC 4.1.1.97). Catalysed by 2-oxo-4-hydroxy-4-carboxy-5-ureidoimidazoline decarboxylase: uraD (LVJ83_09985).
(5) (S)-Allantoin <=> Allantoate. (S)-Allantoin + H2O <=> Allantoate (R02425, EC 3.5.2.5). Catalysed by allantoinase: puuE (LVJ83_09990).
(6) Allantoate <=> Urea. Allantoate + H2O <=> (S)-Ureidoglycolate + Urea (R02422, EC 3.5.3.4). Catalysed by allantoicase: alc (LVJ83_09975).

Further reactions
- D-Ribose 5-phosphate => 5-Phospho-alpha-D-ribose 1-diphosphate. ATP + D-Ribose 5-phosphate <=> AMP + 5-Phospho-alpha-D-ribose 1-diphosphate (R01049, EC 2.7.6.1). Catalysed by ribose-phosphate pyrophosphokinase: LVJ83_10770.
- 1-(5'-Phosphoribosyl)-5-amino-4-imidazolecarboxamide <=> 5-Amino-4-imidazolecarboxyamide. 1-(5'-Phosphoribosyl)-5-amino-4-imidazolecarboxamide + Diphosphate <=> 5-Amino-4-imidazolecarboxyamide + 5-Phospho-alpha-D-ribose 1-diphosphate (R04378, EC 2.4.2.7). Catalysed by adenine phosphoribosyltransferase: LVJ83_04390.
- Adenine => Hypoxanthine. Adenine + H2O <=> Hypoxanthine + Ammonia (R01244, EC 3.5.4.2). Catalysed by adenine deaminase: LVJ83_00475.
- Hypoxanthine => IMP. IMP + Diphosphate <=> Hypoxanthine + 5-Phospho-alpha-D-ribose 1-diphosphate (R01132, EC 2.4.2.8). Catalysed by hypoxanthine phosphoribosyltransferase: LVJ83_11290.
- dAMP <=> dADP. ATP + dAMP <=> ADP + dADP (R01547, EC 2.7.4.3). Catalysed by adenylate kinase: adk.
- dAMP <=> Deoxyadenosine. dAMP + H2O <=> Deoxyadenosine + Orthophosphate (R02088, EC 3.1.3.5). Catalysed by 5'/3'-nucleotidase: surE.
- AMP <=> Adenine. AMP + Diphosphate <=> Adenine + 5-Phospho-alpha-D-ribose 1-diphosphate (R00190, EC 2.4.2.7). Catalysed by adenine phosphoribosyltransferase: LVJ83_04390.
- Adenosine <=> Adenine. Adenosine + Orthophosphate <=> Adenine + alpha-D-Ribose 1-phosphate (R01561, EC 2.4.2.1). Catalysed by purine-nucleoside/S-methyl-5'-thioadenosine phosphorylase / adenosine deaminase: pgeF; purine/pyrimidine-nucleoside phosphorylase: LVJ83_07470.
- Xanthine => Xanthosine 5'-phosphate. Xanthosine 5'-phosphate + Diphosphate <=> Xanthine + 5-Phospho-alpha-D-ribose 1-diphosphate (R02142, EC 2.4.2.8). Catalysed by hypoxanthine phosphoribosyltransferase: LVJ83_11290.
- Xanthosine 5'-phosphate => Xanthosine. Xanthosine 5'-phosphate + H2O <=> Xanthosine + Orthophosphate (R02719, EC 3.1.3.5). Catalysed by 5'/3'-nucleotidase: surE.
- Xanthosine <=> Xanthine. Xanthosine + Orthophosphate <=> Xanthine + alpha-D-Ribose 1-phosphate (R02297, EC 2.4.2.1). Catalysed by purine/pyrimidine-nucleoside phosphorylase: LVJ83_07470.
- (S)-Allantoin <=> (R)(-)-Allantoin (R03925, EC 5.1.99.3). Catalysed by allantoin racemase: LVJ83_01530.
- (S)-Ureidoglycolate <=> Urea + Glyoxylate. (S)-Ureidoglycolate <=> Glyoxylate + Urea (R00776, EC 4.3.2.3). Catalysed by ureidoglycolate lyase: LVJ83_09965.
- Urea => HCO3- + Ammonia. Urea + 2 H2O <=> HCO3- + 2 Ammonia (R13420, EC 3.5.1.5). Catalysed by urease subunit alpha: ureC (LVJ83_00955); urease subunit gamma: ureA (LVJ83_00965).
- P1,P4-Bis(5'-adenosyl)tetraphosphate => ADP. P1,P4-Bis(5'-adenosyl)tetraphosphate + H2O <=> 2 ADP (R00125, EC 3.6.1.41). Catalysed by bis(5'-nucleosyl)-tetraphosphatase (symmetrical): LVJ83_03945.
- ATP => 3',5'-Cyclic AMP. ATP <=> 3',5'-Cyclic AMP + Diphosphate (R00089, EC 4.6.1.1). Catalysed by adenylate cyclase: LVJ83_01680.
- ATP => dATP. ATP + Formate <=> dATP + CO2 + H2O (R11634, EC 1.1.98.6). Catalysed by ribonucleoside-triphosphate reductase (formate): nrdD (LVJ83_06830).
- Guanine => GMP. GMP + Diphosphate <=> Guanine + 5-Phospho-alpha-D-ribose 1-diphosphate (R01229, EC 2.4.2.8). Catalysed by hypoxanthine phosphoribosyltransferase: LVJ83_11290.
- dGTP => dGMP. dGTP + H2O <=> dGMP + Diphosphate (R01855, EC 3.6.1.-). Catalysed by XTP/dITP diphosphohydrolase: rdgB (LVJ83_03960).
- dGMP <=> Deoxyguanosine. dGMP + H2O <=> Deoxyguanosine + Orthophosphate (R01968, EC 3.1.3.5). Catalysed by 5'/3'-nucleotidase: surE.
- dGMP <=> dGDP. ATP + dGMP <=> ADP + dGDP (R02090, EC 2.7.4.8). Catalysed by guanylate kinase: gmk.
- N6-Succino-2-amino-2'-deoxyadenylate => dZMP. N6-Succino-2-amino-2'-deoxyadenylate <=> dZMP + Fumarate (R12851, EC 4.3.2.2). Catalysed by adenylosuccinate lyase: purB.
- dZMP => dZDP. dZMP + ATP <=> dZDP + ADP (R12852, EC 2.7.4.8). Catalysed by guanylate kinase: gmk.
- dZDP => dZTP. dZDP + ATP <=> dZTP + ADP (R12853, EC 2.7.4.6). Catalysed by nucleoside-diphosphate kinase: ndk.
- dGTP => Deoxyguanosine. dGTP + H2O <=> Deoxyguanosine + Triphosphate (R01856, EC 3.1.5.1). Catalysed by dGTPase: LVJ83_08225.
- GTP => Guanosine 3'-diphosphate 5'-triphosphate. ATP + GTP <=> AMP + Guanosine 3'-diphosphate 5'-triphosphate (R00429, EC 2.7.6.5). Catalysed by GTP pyrophosphokinase: LVJ83_10415; GTP diphosphokinase / guanosine-3',5'-bis(diphosphate) 3'-diphosphatase: LVJ83_04375.
- Guanosine 3'-diphosphate 5'-triphosphate <=> Guanosine 3',5'-bis(diphosphate). Guanosine 3'-diphosphate 5'-triphosphate + H2O <=> Guanosine 3',5'-bis(diphosphate) + Orthophosphate (R03409, EC 3.6.1.11, 3.6.1.40). Catalysed by exopolyphosphatase / guanosine-5'-triphosphate,3'-diphosphate pyrophosphatase: ppx (LVJ83_05870).
- Guanosine 3',5'-bis(diphosphate) <=> GDP. Guanosine 3',5'-bis(diphosphate) + H2O <=> GDP + Diphosphate (R00336, EC 3.1.7.2). Catalysed by GTP diphosphokinase / guanosine-3',5'-bis(diphosphate) 3'-diphosphatase: LVJ83_04375.
- GTP => 3',5'-Cyclic GMP. GTP <=> 3',5'-Cyclic GMP + Diphosphate (R00434, EC 4.6.1.1). Catalysed by adenylate cyclase: LVJ83_01680.
- GTP => dGTP. GTP + Formate <=> dGTP + CO2 + H2O (R11633, EC 1.1.98.6). Catalysed by ribonucleoside-triphosphate reductase (formate): nrdD.
- IDP <=> ITP. ATP + IDP <=> ADP + ITP (R00722, EC 2.7.4.6). Catalysed by nucleoside-diphosphate kinase: ndk.
- ITP => IMP. ITP + H2O <=> IMP + Diphosphate (R00720, EC 3.6.1.66). Catalysed by XTP/dITP diphosphohydrolase: rdgB.
- ADP-ribose => D-Ribose 5-phosphate. ADP-ribose + H2O <=> AMP + D-Ribose 5-phosphate (R01054, EC 3.6.1.13, 3.6.1.-). Catalysed by ADP-ribose diphosphatase: LVJ83_05545.
- alpha-D-Ribose 1-phosphate <=> D-Ribose 5-phosphate (R01057, EC 5.4.2.2). Catalysed by phosphomannomutase / phosphoglucomutase: LVJ83_08390.
- XTP => Xanthosine 5'-phosphate. XTP + H2O <=> Xanthosine 5'-phosphate + Diphosphate (R02720, EC 3.6.1.66). Catalysed by XTP/dITP diphosphohydrolase: rdgB.
- dIDP <=> dITP. ATP + dIDP <=> ADP + dITP (R03530, EC 2.7.4.6). Catalysed by nucleoside-diphosphate kinase: ndk.
- dITP => 2'-Deoxyinosine 5'-phosphate. dITP + H2O <=> 2'-Deoxyinosine 5'-phosphate + Diphosphate (R03531, EC 3.6.1.66). Catalysed by XTP/dITP diphosphohydrolase: rdgB.
- 3'-AMP => Adenosine. 3'-AMP + H2O <=> Adenosine + Orthophosphate (R01562, EC 3.1.3.6). Catalysed by 5'/3'-nucleotidase: surE.
- Guanosine 3'-phosphate => Guanosine. Guanosine 3'-phosphate + H2O <=> Guanosine + Orthophosphate (R02148, EC 3.1.3.6). Catalysed by 5'/3'-nucleotidase: surE.
- Sulfate => Adenylyl sulfate. ATP + Sulfate <=> Diphosphate + Adenylyl sulfate (R00529, EC 2.7.7.4). Catalysed by sulfate adenylyltransferase subunit 1: LVJ83_06995; sulfate adenylyltransferase subunit 2: cysD (LVJ83_09105).

Modules complete in this genome
- De novo purine biosynthesis, PRPP + glutamine => IMP (M00048)
- Adenine ribonucleotide biosynthesis, IMP => ADP,ATP (M00049)
- Guanine ribonucleotide biosynthesis, IMP => GDP,GTP (M00050)
- Deoxyribonucleotide biosynthesis, ADP/GDP/CDP/UDP => dATP/dGTP/dCTP/dUTP (M00053)
- PRPP biosynthesis, ribose-5P => PRPP (M00005)
- Guanine ribonucleotide degradation, GMP => Urate (M00959)
- Adenine ribonucleotide degradation, AMP => Urate (M00958)
